DTDP-L-rhamnose biosynthesis in Desulfobacter postgatei 2ac9

Class: Carbohydrate biosynthesis. Proteins placed by automatic annotation (unreviewed entries).

Member: dTDP-4-dehydrorhamnose 3,5-epimerase (EC 5.1.3.13). Genes: DespoDRAFT_02738 (I5B510), DespoDRAFT_03100 (I5B5Y9), DespoDRAFT_03331 (I5B6J3)
  dTDP-4-dehydro-6-deoxy-alpha-D-glucose = dTDP-4-dehydro-beta-L-rhamnose [RHEA:16969]
Member: dTDP-4-dehydrorhamnose reductase (EC 1.1.1.133). Genes: DespoDRAFT_02739 (I5B511), DespoDRAFT_03098 (I5B5Y7)
  dTDP-beta-L-rhamnose + NADP(+) = dTDP-4-dehydro-beta-L-rhamnose + NADPH + H(+) [RHEA:21796]
